Organism: Thermus filiformis. Proteins placed by automatic annotation (unreviewed entries).

Sub-pathway: (R)-pantoate from 3-methyl-2-oxobutanoate
Step 1 of 2: 3-methyl-2-oxobutanoate hydroxymethyltransferase (EC 2.1.2.11). Genes: panB (THFILI_03485, A0A0A2WL67)
  (6R)-5,10-methylene-5,6,7,8-tetrahydrofolate + 3-methyl-2-oxobutanoate + H2O = 2-dehydropantoate + (6S)-5,6,7,8-tetrahydrofolate [RHEA:11824]

Sub-pathway: beta-alanine from L-aspartate
Step 1 of 1: aspartate 1-decarboxylase (EC 4.1.1.11). Genes: panD (THFILI_06710, A0A0A2WVM6)
  L-aspartate + H(+) = beta-alanine + CO2 [RHEA:19497]

Sub-pathway: (R)-pantothenate from (R)-pantoate and beta-alanine
Step 1 of 1: pantoate--beta-alanine ligase (AMP-forming) (EC 6.3.2.1). Genes: panC (THFILI_06430, A0A0A2WMN0)
  (R)-pantoate + beta-alanine + ATP = (R)-pantothenate + AMP + diphosphate + H(+) [RHEA:10912]

Pathway: (R)-pantothenate biosynthesis (cofactor biosynthesis) in Thermus filiformis.
